Organism: Sanguibacteroides justesenii. Proteins placed by automatic annotation (unreviewed entries).

Sub-pathway: dimethylallyl diphosphate from (2E)-4-hydroxy-3-methylbutenyl diphosphate
Step 1 of 1: 4-hydroxy-3-methylbut-2-enyl diphosphate reductase (EC 1.17.7.4). Genes: ispH (BA92_01035, A0A0C3ML21)
  dimethylallyl diphosphate + 2 oxidized [2Fe-2S]-[ferredoxin] + H2O = (2E)-4-hydroxy-3-methylbut-2-enyl diphosphate + 2 reduced [2Fe-2S]-[ferredoxin] + 2 H(+) [RHEA:24825]
  isopentenyl diphosphate + 2 oxidized [2Fe-2S]-[ferredoxin] + H2O = (2E)-4-hydroxy-3-methylbut-2-enyl diphosphate + 2 reduced [2Fe-2S]-[ferredoxin] + 2 H(+) [RHEA:24488]

Pathway: dimethylallyl diphosphate biosynthesis (isoprenoid biosynthesis) in Sanguibacteroides justesenii.
